Ubiquinone biosynthesis in Colletotrichum graminicola M1.001

Class: Cofactor biosynthesis. Proteins placed by automatic annotation (unreviewed entries).

Member: 2-methoxy-6-polyprenyl-1,4-benzoquinol methylase (EC 2.1.1.201). Genes: COQ5 (GLRG_05414, E3QHA8)
  a 2-methoxy-6-(all-trans-polyprenyl)benzene-1,4-diol + S-adenosyl-L-methionine = a 5-methoxy-2-methyl-3-(all-trans-polyprenyl)benzene-1,4-diol + S-adenosyl-L-homocysteine + H(+) [RHEA:28286]
Member: 3-demethylubiquinol 3-O-methyltransferase (EC 2.1.1.64); polyprenyldihydroxybenzoate methyltransferase (EC 2.1.1.114). Genes: COQ3 (GLRG_05366, E3QH60)
  a 3-demethylubiquinol + S-adenosyl-L-methionine = a ubiquinol + S-adenosyl-L-homocysteine + H(+) [RHEA:44380]
  a 3-demethylubiquinone + S-adenosyl-L-methionine = a ubiquinone + S-adenosyl-L-homocysteine [RHEA:81215]
  a 3,4-dihydroxy-5-(all-trans-polyprenyl)benzoate + S-adenosyl-L-methionine = a 4-hydroxy-3-methoxy-5-(all-trans-polyprenyl)benzoate + S-adenosyl-L-homocysteine + H(+) [RHEA:44452]
Member: 4-hydroxybenzoate polyprenyltransferase (EC 2.5.1.39). Genes: GLRG_07391 (E3QN09)
  an all-trans-polyprenyl diphosphate + 4-hydroxybenzoate = a 4-hydroxy-3-(all-trans-polyprenyl)benzoate + diphosphate [RHEA:44504]
Member: 3-demethoxyubiquinol 3-hydroxylase (EC 1.14.99.60). Genes: COQ7 (GLRG_10215, E3QW33)
  a 5-methoxy-2-methyl-3-(all-trans-polyprenyl)benzene-1,4-diol + AH2 + O2 = a 3-demethylubiquinol + A + H2O [RHEA:50908]
Member: 4-hydroxy-3-methoxy-5-polyprenylbenzoate decarboxylase (EC 4.1.1.130). Genes: COQ4 (GLRG_04673, E3QF91)
  a 4-hydroxy-3-methoxy-5-(all-trans-polyprenyl)benzoate + H(+) = a 2-methoxy-6-(all-trans-polyprenyl)phenol + CO2 [RHEA:81179]
Member: 4-hydroxy-3-polyprenylbenzoate 5-hydroxylase (EC 1.14.15.45); 2-methoxy-6-polyprenylphenol 4-hydroxylase (EC 1.14.15.46). Genes: COQ6 (GLRG_10406, E3QWM4)
  a 4-hydroxy-3-(all-trans-polyprenyl)benzoate + 2 reduced [2Fe-2S]-[ferredoxin] + O2 + 2 H(+) = a 3,4-dihydroxy-5-(all-trans-polyprenyl)benzoate + 2 oxidized [2Fe-2S]-[ferredoxin] + H2O [RHEA:81195]
  a 2-methoxy-6-(all-trans-polyprenyl)phenol + 2 reduced [2Fe-2S]-[ferredoxin] + O2 + 2 H(+) = a 2-methoxy-6-(all-trans-polyprenyl)benzene-1,4-diol + 2 oxidized [2Fe-2S]-[ferredoxin] + H2O [RHEA:81183]
Other members. Genes: GLRG_06796 (E3QLT3)
